Organism: Brassica rapa
Source: MapMan bin assignment (PLAZA 5.0)

Genes assigned to this bin (1):
- BraA05t22526Z

MapMan bin: DNA damage response > base excision repair (BER) > methyladenine-DNA glycosylase (MAG)
Identifier: 14.5.3
Parent bin: DNA damage response > base excision repair (BER)
